Pyridoxal 5'-phosphate salvage in Bartonella rochalimae ATCC BAA-1498

Class: Cofactor metabolism. Proteins placed by automatic annotation (unreviewed entries).

Sub-pathway: pyridoxal 5'-phosphate from pyridoxine 5'-phosphate
Step 1 of 1: pyridoxal 5'-phosphate synthase (EC 1.4.3.5). Genes: pdxH (O99_01099, E6YKX2)
  pyridoxine 5'-phosphate + O2 = pyridoxal 5'-phosphate + H2O2 [RHEA:15149]
  pyridoxamine 5'-phosphate + O2 + H2O = pyridoxal 5'-phosphate + H2O2 + NH4(+) [RHEA:15817]
